Brucella ceti TE10759-12

Carbohydrate-active enzymes of this genome, by CAZy family (locus or protein name [GenBank protein]).
Taxonomy ID: 1423891
Lineage: cellular organisms; Bacteria; Pseudomonadati; Pseudomonadota; Alphaproteobacteria; Hyphomicrobiales; Brucellaceae; Brucella/Ochrobactrum group; Brucella; Brucella melitensis group; Brucella ceti
Glycoside Hydrolases (GH) in 22 proteins; GlycosylTransferases (GT) in 30 proteins; Carbohydrate Esterases (CE) in 3 proteins; Carbohydrate-Binding Modules (CBM) in 2 proteins

GH3 (1): V910_101102 [AHA99578.1]
GH23 (4): V910_100559 [AHA99138.1]; V910_100495 [AHA99086.1]; V910_101328 [AHA99764.1]; V910_101901 [AHB00222.1]
GH25 (2): V910_200758 [AHB01003.1]; V910_100555 [AHA99134.1]
GH26 (1): V910_200705 (fragment) [AHB00956.1]
GH73 (1): V910_101717 [AHB00075.1]
GH102 (1): V910_102066 [AHB00365.1]
GH103 (4): V910_200024 [AHB00391.1]; V910_101933 [AHB00247.1]; V910_100217 [AHA98862.1]; V910_100554 [AHA99133.1]
GH108 (2): V910_101002 [AHA99504.1]; V910_101123 [AHA99598.1]
GH140 (1): V910_200804 [AHB01044.1]
GHnc (3): V910_100788 [AHA99329.1]; V910_200025 [AHB00392.1]; V910_200154 [AHB00505.1]
GT2 (6): V910_101050 [AHA99532.1]; V910_200811 [AHB01050.1]; V910_201064 [AHB01260.1]; V910_201092 [AHB01282.1]; V910_101648 [AHB00033.1]; V910_200710 (fragment) [AHB00959.1]
GT4 (8): V910_200817 [AHB01056.1]; V910_100504 [AHA99093.1]; V910_101004 [AHA99505.1]; V910_101423 [AHA99840.1]; V910_101432 [AHA99848.1]; V910_200806 [AHB01046.1]; V910_200816 [AHB01055.1]; V910_200818 (WbjE) [AHB01057.1]
GT19 (1): V910_100839 [AHA99371.1]
GT25 (2): V910_101623 [AHB00012.1]; V910_100415 [AHA99025.1]
GT25+GT121 (1): V910_101352 [AHA99783.1]
GT26 (1): V910_201094 [AHB01284.1]
GT28 (1): V910_100570 (MurG) [AHA99148.1]
GT30 (1): V910_200993 [AHB01200.1]
GT51 (3): V910_101068 [AHA99549.1]; V910_101854 [AHB00186.1]; V910_100260 (MtgA) [AHA98901.1]
GT83 (1): V910_201062 [AHB01258.1]
GT84+GH189+GH94 (1): V910_101860 [AHB00192.1]
GT119 (1): V910_100569 [AHA99147.1]
GTnc (2): V910_101005 [AHA99506.1]; V910_101562 [AHA99957.1]
CE4 (1): V910_101600 [AHA99991.1]
CE9 (1): V910_200381 (NagA) [AHB00691.1]
CE11 (1): V910_100577 [AHA99155.1]
CBM50 (2): V910_101517 [AHA99920.1]; V910_101093 [AHA99570.1]